Phosphatidylinositol signaling pathway in Grus americana

Class: Signal transduction. Proteins placed by automatic annotation (unreviewed entries).

Member. Genes: Inpp4a (GRUAME_R01835, A0A850TWN1)
  1D-myo-inositol 3,4-bisphosphate + H2O = 1D-myo-inositol 3-phosphate + phosphate [RHEA:43388]
  1D-myo-inositol 1,3,4-trisphosphate + H2O = 1D-myo-inositol 1,3-bisphosphate + phosphate [RHEA:43392]
